TMEM63C: predicted functional interactions
Reactome functional interaction network. Organism: Homo sapiens.

- TMEM63C has a predicted functional interaction (classifier score) with TMEM63A (0.91), TMEM63B (0.91).